UDP-N-acetyl-alpha-D-glucosamine biosynthesis in Tupaia belangeri chinensis

Class: Nucleotide-sugar biosynthesis. Proteins placed by automatic annotation (unreviewed entries).

Sub-pathway: N-acetyl-alpha-D-glucosamine 1-phosphate from alpha-D-glucosamine 6-phosphate (route I)
Step 1 of 2: glucosamine-phosphate N-acetyltransferase (EC 2.3.1.4). Genes: TREES_T100013453 (L9J951)
  D-glucosamine 6-phosphate + acetyl-CoA = N-acetyl-D-glucosamine 6-phosphate + CoA + H(+) [RHEA:10292]
Step 2 of 2: phosphoacetylglucosamine mutase (EC 5.4.2.3). Genes: TREES_T100001443 (L9L8S1)
  N-acetyl-alpha-D-glucosamine 1-phosphate = N-acetyl-D-glucosamine 6-phosphate [RHEA:23804]

Sub-pathway: alpha-D-glucosamine 6-phosphate from D-fructose 6-phosphate
Step 1 of 1: glucosamine-6-phosphate deaminase (EC 3.5.99.6). Genes: TREES_T100021456 (L9L1N6), TREES_T100006208 (L9LCS6)
  alpha-D-glucosamine 6-phosphate + H2O = beta-D-fructose 6-phosphate + NH4(+) [RHEA:12172]
Step 1 of 1: glutamine--fructose-6-phosphate transaminase (isomerizing) (EC 2.6.1.16). Genes: TREES_T100006752 (L9KMW1)
  D-fructose 6-phosphate + L-glutamine = D-glucosamine 6-phosphate + L-glutamate [RHEA:13237]
